# Pertussis - Chitinibacter fontanus
KEGG pathway cfon05133
Organism: Chitinibacter fontanus (Prokaryotes > Bacteria > Betaproteobacteria > Chitinibacter)
Genes are placed on KEGG's reference pathway by orthology. The organism may not use every step.
Only part of this genome's gene assignments is listed here.
Class: Human Diseases > Infectious disease: bacterial

Genes
- HZU75_06365: type I secretion system permease/ATPase [K11004]
